MapMan bin: RNA biosynthesis > RNA polymerase II-dependent transcription > transcription initiation > TFIIe basal transcription factor heterodimer > subunit beta
Species: Zea mays
Database: MapMan bin assignment (MapMan store resource 537)
Identifier: 15.3.3.3.2
Parent bin: RNA biosynthesis > RNA polymerase II-dependent transcription > transcription initiation > TFIIe basal transcription factor heterodimer

Genes assigned to this bin (1):
- LOC100192795 (uncharacterized LOC100192795)
